Organism: Actinopolyspora lacussalsi subsp. righensis. Proteins placed by automatic annotation (unreviewed entries).

Member. Genes: SAMN04487904_101675 (A0A1I6XJH0)
  C-terminal L-cysteinyl-[HypE protein] + carbamoyl phosphate + ATP + H2O = C-terminal S-carboxamide-L-cysteinyl-[HypE protein] + AMP + phosphate + diphosphate + H(+) [RHEA:55636]

Pathway: [NiFe] hydrogenase maturation (protein modification) in Actinopolyspora lacussalsi subsp. righensis.
